Ribosome biogenesis in eukaryotes - Vogesella sp. XCS3
KEGG pathway vox03008
Organism: Vogesella sp. XCS3 (Prokaryotes > Bacteria > Betaproteobacteria > Vogesella)
Genes are placed on KEGG's reference pathway by orthology. The organism may not use every step.
Only part of this genome's gene assignments is listed here.
Class: Genetic Information Processing > Translation

## Genes
rnc (LCH97_02790): ribonuclease III [K03685; EC 3.1.26.3]
orn (LCH97_02910): oligoribonuclease [K13288; EC 3.1.-.-]
